XMP biosynthesis via salvage pathway in Sedimentibacter saalensis

Class: Purine metabolism. Proteins placed by automatic annotation (unreviewed entries).

Sub-pathway: XMP from xanthine
Step 1 of 1: xanthine phosphoribosyltransferase (EC 2.4.2.22). Genes: xpt (LY60_02617, A0A562J7B0)
  XMP + diphosphate = xanthine + 5-phospho-alpha-D-ribose 1-diphosphate [RHEA:10800]
